1,6-anhydro-N-acetylmuramate degradation in Kribbella jiaozuonensis

Class: Amino-sugar metabolism. Proteins placed by automatic annotation (unreviewed entries).

Member: anhydro-N-acetylmuramic acid kinase (EC 2.7.1.170). Genes: anmK (FDA38_23110, A0A4U3LTY7)
  1,6-anhydro-N-acetyl-beta-muramate + ATP + H2O = N-acetyl-D-muramate 6-phosphate + ADP + H(+) [RHEA:24952]
